# Notch signaling pathway - Anser cygnoides (swan goose)
KEGG pathway acyg04330
Organism: Anser cygnoides (swan goose) (Eukaryotes > Animals > Birds > Anseriformes)
Derived from the reference map by orthology, which does not show that the pathway is active here.
Class: Environmental Information Processing > Signal transduction

The Notch signaling pathway is an evolutionarily conserved, intercellular signaling mechanism essential for proper embryonic development in all metazoan organisms in the Animal kingdom. The Notch proteins (Notch1-Notch4 in vertebrates) are single-pass receptors that are activated by the Delta (or Delta-like) and Jagged/Serrate families of membrane-bound ligands. They are transported to the plasma membrane as cleaved, but otherwise intact polypeptides. Interaction with ligand leads to two additional proteolytic cleavages that liberate the Notch intracellular domain (NICD) from the plasma membrane. The NICD translocates to the nucleus, where it forms a complex with the DNA binding protein CSL, displacing a histone deacetylase (HDAc)-co-repressor (CoR) complex from CSL. Components of an activation complex, such as MAML1 and histone acetyltransferases (HATs), are recruited to the NICD-CSL complex, leading to the transcriptional activation of Notch target genes.

Interactions and regulation (reference wiring, genes placed by orthology):
- LFNG/MFNG/RFNG activates and inhibits NOTCH1/NOTCH2/125181308 [NOTCH3].
- NOTCH1/NOTCH2/125181308 [NOTCH3] activates DTX4 group (DTX4, DTX2, DTX1, DTX3).
- NOTCH1/NOTCH2/125181308 [NOTCH3] is linked to RBPJ/RBPJL via Notch intracellular domain.
- RBPJ/RBPJL induces expression of HES4 group (HES4, HES1, HES5, 136786872 [HES5]), PTCRA, HEY1/HEY2/HEYL and NRARP.
- RBPJ/RBPJL binds SNW1.
- DLL4/DLL1 activates NOTCH1/NOTCH2/125181308 [NOTCH3].
- JAG1/JAG2 activates and inhibits NOTCH1/NOTCH2/125181308 [NOTCH3].
- ADAM17 activates NOTCH1/NOTCH2/125181308 [NOTCH3].
- NUMB inhibits NOTCH1/NOTCH2/125181308 [NOTCH3].
- ITCH inhibits NOTCH1/NOTCH2/125181308 [NOTCH3] by ubiquitination.
- The complex of APH1A/106036305 [APH1] + PSEN1/PSEN2 + PSENEN + NCSTN activates NOTCH1/NOTCH2/125181308 [NOTCH3].
- The complex of CREBBP group (CREBBP, EP300, KAT2B, KAT2A) + MAML1/MAML2/MAML3 activates RBPJ/RBPJL.
- DVL1/DVL3 inhibits NOTCH1/NOTCH2/125181308 [NOTCH3].
- SPEN inhibits RBPJ/RBPJL.
- The complex of HDAC2/HDAC1 + CTBP1/CTBP2/106032660 [CTBP] inhibits RBPJ/RBPJL.
- HES4/HES1 inhibits RBPJ/RBPJL.
- The complex of HDAC2/HDAC1 + 106045453 [GRO] inhibits RBPJ/RBPJL.
- The complex of HDAC2/HDAC1 + CIRSR + NCOR2 inhibits RBPJ/RBPJL.
- NRARP inhibits RBPJ/RBPJL.
- ATXN1/ATXN1L inhibits RBPJ/RBPJL.

Genes:
- DVL1 (106044602): segment polarity protein dishevelled [K02353]
- DVL3 (106049394): segment polarity protein dishevelled [K02353]
- NOTCH1 (106040645): Notch 1 [K02599]
- 106032660: C-terminal-binding protein 2 isoform X2 [K04496; EC 1.1.1.428]
- CTBP1 (106034222): C-terminal-binding protein 1 isoform X4 [K04496; EC 1.1.1.428]
- CTBP2 (106038974): C-terminal-binding protein 2 isoform X1 [K04496; EC 1.1.1.428]
- 106045453: transducin-like enhancer protein 1 isoform X1 [K04497]
- CREBBP (106033407): CREB-binding protein isoform X1 [K04498; EC 2.3.1.48]
- EP300 (106035803): histone acetyltransferase p300 [K04498; EC 2.3.1.48]
- PSEN1 (106042662): presenilin-1 isoform X1 [K04505; EC 3.4.23.-]
- PSEN2 (106031593): presenilin-2 [K04522; EC 3.4.23.-]
- ITCH (106045424): E3 ubiquitin-protein ligase Itchy homolog [K05632; EC 2.3.2.26]
- LFNG (106033576): beta-1,3-N-acetylglucosaminyltransferase lunatic fringe [K05948; EC 2.4.1.222]
- MFNG (106035911): beta-1,3-N-acetylglucosaminyltransferase manic fringe isoform X1 [K05948; EC 2.4.1.222]
- RFNG (106046760): beta-1,3-N-acetylglucosaminyltransferase radical fringe [K05948; EC 2.4.1.222]
- DLL4 (106043235): delta [K06051]
- DLL1 (106044560): delta [K06051]
- JAG1 (106036608): protein jagged-1 isoform X2 [K06052]
- RBPJ (106035942): recombining binding protein suppressor of hairless [K06053]
- RBPJL (106040534): recombining binding protein suppressor of hairless [K06053]
- HES4 (125183199): LOW QUALITY PROTEIN: transcription factor HES-4 [K06054]
- HES1 (125184415): hairy and enhancer of split 1 [K06054]
- HES5 (106044624): transcription factor HES-5 [K06055]
- 136786872: transcription factor HES-5-like [K06055]
- PTCRA (136790333): pre T-cell antigen receptor alpha [K06056]
- NUMB (106042615): numb [K06057]
- DTX4 (106033839): E3 ubiquitin-protein ligase DTX4 [K06058; EC 2.3.2.27]
- DTX2 (106041469): probable E3 ubiquitin-protein ligase DTX2 isoform X1 [K06058; EC 2.3.2.27]
- DTX1 (106045523): E3 ubiquitin-protein ligase DTX1 [K06058; EC 2.3.2.27]
- DTX3 (136788045): LOW QUALITY PROTEIN: probable E3 ubiquitin-protein ligase DTX3 [K06058; EC 2.3.2.27]
- ADAM17 (106030708): disintegrin and metalloproteinase domain-containing protein 17 [K06059; EC 3.4.24.86]
- MAML1 (106032812): mastermind [K06061]
- MAML2 (106034129): mastermind [K06061]
- MAML3 (106040968): mastermind [K06061]
- KAT2B (106030266): histone acetyltransferase KAT2B isoform X1 [K06062; EC 2.3.1.48]
- KAT2A (106047988): histone acetyltransferase KAT2A [K06062; EC 2.3.1.48]
- SNW1 (106038867): SNW domain-containing protein 1 [K06063]
- NCOR2 (106031424): nuclear receptor co-repressor 2 [K06065]
- CIRSR (106030008): CBF1 interacting corepressor [K06066]
- HDAC2 (106032573): histone deacetylase 2 isoform X2 [K06067; EC 3.5.1.98]
- HDAC1 (106038059): histone deacetylase 1 [K06067; EC 3.5.1.98]
- PSENEN (136788476): presenilin enhancer 2 [K06170]
- NCSTN (106049211): nicastrin [K06171]
- 106036305: gamma-secretase subunit APH-1 [K06172]
- APH1A (106049063): gamma-secretase subunit APH-1 [K06172]
- HEY1 (106030636): hairy and enhancer of split related with YRPW motif [K09091]
- HEY2 (106032411): hairy and enhancer of split related with YRPW motif [K09091]
- HEYL (106038080): hairy and enhancer of split related with YRPW motif [K09091]
- NOTCH2 (106041589): Notch 2 [K20994]
- 125181308: Notch 3 [K20995]
- JAG2 (106037179): jagged-2 [K21635]
- ATXN1 (106041700): ataxin-1 [K23616]
- ATXN1L (106046622): ataxin-1 [K23616]
- SPEN (106040194): Msx2-interacting protein [K25100]
- NRARP (125181923): Notch-regulated ankyrin repeat-containing protein [K26480]
